Disease: methylmalonic acidemia
Species: Mus musculus
Database: Rat Genome Database disease ontology annotations
Description: An organic acidemia that involves an accumulation of methylmalonic acid in the blood.
Identifier: DOID:14749
Synonyms: isolated methylmalonic acidemia; methylmalonic aciduria; methylmalonicaciduria due to methylmalonic CoA mutase deficiency
Parent terms: is a organic acidemia
Child terms with annotated genes: methylmalonic aciduria due to methylmalonyl-CoA mutase deficiency (3); methylmalonic acidemia due to transcobalamin receptor defect (1); methylmalonic acidemia cblA type (1); methylmalonic acidemia cblB type (2); Methylmalonic Aciduria and Homocystinuria (9); methylmalonic acidemia cblD type (1)
Evidence codes: ISO sequence orthology

Genes annotated directly (19):
- Septin11 (septin 11): ISO from CTD PMID:16823967
- Cycs (cytochrome c, somatic): ISO from CTD PMID:16823967
- Mmachc (methylmalonic aciduria cblC type, with homocystinuria): ISO from ClinVar PMID:11261516
- Kars1 (lysyl-tRNA synthetase 1): ISO from ClinVar
- Crabp2 (cellular retinoic acid binding protein II): ISO from CTD PMID:16823967
- Sod2 (superoxide dismutase 2, mitochondrial): ISO from CTD PMID:16823967
- Mmut (methylmalonyl-Coenzyme A mutase): ISO from ClinVar PMID:12402345; ISO from CTD PMID:16823967
- Etv6 (ets variant 6): ISO from ClinVar PMID:15806161
- Gpd2 (glycerol phosphate dehydrogenase 2, mitochondrial): ISO from CTD PMID:16823967
- Tcn2 (transcobalamin 2): ISO from ClinVar PMID:20352340
- Mmab (methylmalonic aciduria (cobalamin deficiency) cblB type homolog (human)): ISO from ClinVar PMID:12471062
- Cavin1 (caveolae associated 1): ISO from CTD PMID:16823967
- Fcsk (fucose kinase): ISO from ClinVar PMID:25741868
- Acsf3 (acyl-CoA synthetase family member 3): ISO from ClinVar PMID:21785126; ISO from CTD PMID:21841779
- Septin2 (septin 2): ISO from CTD PMID:16823967
- Mmaa (methylmalonic aciduria (cobalamin deficiency) type A): ISO from ClinVar PMID:25741868
- Pura (purine rich element binding protein A): ISO from ClinVar
- Hcfc1 (host cell factor C1): ISO from ClinVar PMID:1870093
- Suclg2 (succinate-Coenzyme A ligase, GDP-forming, beta subunit): ISO from CTD PMID:16823967

Further genes annotated to more specific terms (11):
Pex16, Tsen54, Abcd4, Thap11, Mmadhc, Man2b1, Lmbrd1, Prdx1, Cd320, Mvk, Mtr
